5-methoxycarbonylmethyl-2-thiouridine-tRNA biosynthesis in Rynchops niger

Class: tRNA modification. Proteins placed by automatic annotation (unreviewed entries).

Member: tRNA carboxymethyluridine synthase (EC 2.3.1.311). Genes: Elp3 (RYNNIG_R11838, A0A7L1JGT6)
  uridine(34) in tRNA + acetyl-CoA + S-adenosyl-L-methionine + H2O = 5-(carboxymethyl)uridine(34) in tRNA + 5'-deoxyadenosine + L-methionine + CoA + 2 H(+) [RHEA:61020]
Other members. Genes: Elp4 (RYNNIG_R13086, A0A7L1JEB9), Urm1 (RYNNIG_R08448, A0A7L1JEG6), Elp6 (RYNNIG_R11652, A0A7L1JNC3), Elp2 (RYNNIG_R06565, A0A7L1KEU7)
